Ribosome 50S subunit in Zunongwangia profunda SM-A87

Genome GCF_000023465.1 (Bacteroidota); 33 of 33 orthologous groups present.

- RplA, Ribosomal protein L1 (COG0081): ZPR_RS05590 (WP_013070657.1, 232 aa)
- RplB, Ribosomal protein L2 (COG0090): ZPR_RS18330 (WP_013073262.1, 275 aa)
- RplC, Ribosomal protein L3 (COG0087): ZPR_RS18345 (WP_013073265.1, 203 aa)
- RplD, Ribosomal protein L4 (COG0088): ZPR_RS18340 (WP_013073264.1, 208 aa)
- RplE, Ribosomal protein L5 (COG0094): ZPR_RS18285 (WP_013073253.1, 183 aa)
- RplF, Ribosomal protein L6P/L9E (COG0097): ZPR_RS18270 (WP_013073250.1, 180 aa)
- RplI, Ribosomal protein L9 (COG0359): ZPR_RS10075 (WP_013071550.1, 149 aa)
- RplJ, Ribosomal protein L10 (COG0244): ZPR_RS05595 (WP_013070658.1, 173 aa)
- RplK, Ribosomal protein L11 (COG0080): ZPR_RS05585 (WP_013070656.1, 145 aa)
- RplL, Ribosomal protein L7/L12 (COG0222): ZPR_RS05600 (WP_013070659.1, 125 aa)
- RplM, Ribosomal protein L13 (COG0102): ZPR_RS02465 (WP_013070027.1, 151 aa)
- RplN, Ribosomal protein L14 (COG0093): ZPR_RS18295 (WP_013073255.1, 122 aa)
- RplO, Ribosomal protein L15 (COG0200): ZPR_RS18250 (WP_013073246.1, 150 aa)
- RplP, Ribosomal protein L16/L10AE (COG0197): ZPR_RS18310 (WP_041579079.1, 139 aa)
- RplQ, Ribosomal protein L17 (COG0203): ZPR_RS18215 (WP_013073239.1, 164 aa)
- RplR, Ribosomal protein L18 (COG0256): ZPR_RS18265 (WP_013073249.1, 118 aa)
- RplS, Ribosomal protein L19 (COG0335): ZPR_RS17055 (WP_013073002.1, 117 aa)
- RplT, Ribosomal protein L20 (COG0292): ZPR_RS17115 (WP_013073011.1, 114 aa)
- RplU, Ribosomal protein L21 (COG0261): ZPR_RS21220 (WP_013073844.1, 159 aa)
- RplV, Ribosomal protein L22 (COG0091): ZPR_RS18320 (WP_013073260.1, 135 aa)
- RplW, Ribosomal protein L23 (COG0089): ZPR_RS18335 (WP_013073263.1, 96 aa)
- RplX, Ribosomal protein L24 (COG0198): ZPR_RS18290 (WP_013073254.1, 103 aa)
- RplY, Ribosomal protein L25 (general stress protein Ctc) (COG1825): ZPR_RS02155 (WP_013069960.1, 213 aa)
- RpmA, Ribosomal protein L27 (COG0211): ZPR_RS21215 (WP_013073843.1, 86 aa)
- RpmB, Ribosomal protein L28 (COG0227): ZPR_RS05945 (WP_013070732.1, 79 aa)
- RpmC, Ribosomal protein L29 (COG0255): ZPR_RS18305 (WP_013073257.1, 63 aa)
- RpmD, Ribosomal protein L30/L7E (COG1841): ZPR_RS18255 (WP_013073247.1, 60 aa)
- RpmE, Ribosomal protein L31 (COG0254): ZPR_RS09655 (WP_013071461.1, 85 aa)
- RpmF, Ribosomal protein L32 (COG0333): ZPR_RS21910 (WP_013073983.1, 65 aa)
- RpmG, Ribosomal protein L33 (COG0267): ZPR_RS05950 (WP_013070733.1, 60 aa)
- RpmH, Ribosomal protein L34 (COG0230): ZPR_RS22950 (WP_013071475.1, 52 aa)
- RpmI, Ribosomal protein L35 (COG0291): ZPR_RS17110 (WP_041579045.1, 65 aa)
- RpmJ, Ribosomal protein L36 (COG0257): ZPR_RS23100 (WP_010519235.1, 38 aa)
